1032071.3 (emmamglass/PATHGENN): beta-Alanine metabolism
Organism: Arcobacter thermotolerans D2610
3 reactions and 4 genes.
The model file names no subsystems; reactions are grouped by the subsystem or pathway that their identifiers have in BiGG, VMH, KEGG or MetaCyc, so a group may be only a fragment of its pathway.
The model names genes by KEGG entries, such as ask:EI285_01965. These are probably homologs, not this organism's own genes.

1. L-Aspartate 1-Carboxy-Lyase (Beta-Alanine-Forming) (rxn00346_c), EC 4.1.1.11, 4.1.1.15
   L-Aspartate + H+ -> beta-Alanine + CO2  (cytosol)
   Genes: ask:EI285_01965 or hey:MWE_1561

2. Pantoate:Beta-Alanine Ligase (Amp-Forming) (rxn35352_c), EC 6.3.2.1
   ATP + beta-Alanine + Pantoate -> PPi + AMP + 2 H+ + PAN  (cytosol)
   Genes: acre:ACRYA_1850

3. Malonyl-CoA Decarboxylase (rxn32740_c), EC 4.1.1.9
   H+ + Malonyl-CoA -> CO2 + Acetyl-CoA  (cytosol)
   Genes: sme:SMa0151

Genes: ask:EI285_01965, hey:MWE_1561, sme:SMa0151, acre:ACRYA_1850